A KEGG organism pathway
Organism: Opitutus terrae (Prokaryotes > Bacteria > Verrucomicrobiota > Opitutus)
Projected from a reference pathway through KEGG orthologs, so not all of it need apply to this organism.

Reactions
- 3-Phosphonopyruvate => Phosphonoacetaldehyde. 3-Phosphonopyruvate <=> Phosphonoacetaldehyde + CO2 (R04053, EC 4.1.1.82). Catalysed by phosphonopyruvate decarboxylase: Oter_2977.
- alpha-D-Ribose 1,2-cyclic phosphate 5-phosphate => D-Ribose 1,5-bisphosphate. alpha-D-Ribose 1,2-cyclic phosphate 5-phosphate + H2O <=> D-Ribose 1,5-bisphosphate (R10205, EC 3.1.4.55). Catalysed by phosphoribosyl 1,2-cyclic phosphate phosphodiesterase: Oter_2057.

Name of this pathway: Phosphonate and phosphinate metabolism - Opitutus terrae
KEGG pathway ote00440
Class: Metabolism > Metabolism of other amino acids
